Organism: Carica papaya
Source: MapMan bin assignment (PLAZA 5.0)

Genes assigned to this bin (1):
- Cpa.g.sc8.131

MapMan bin: Protein modification > lipidation > glycophosphatidylinositol (GPI) anchor addition > GPI transamidase complex > component PIG-S
Identifier: 18.3.4.2.2
Parent bin: Protein modification > lipidation > glycophosphatidylinositol (GPI) anchor addition > GPI transamidase complex
